Taurine and hypotaurine metabolism - Borrelia turdi
KEGG pathway btud00430
Organism: Borrelia turdi (Prokaryotes > Bacteria > Spirochaetota > Borreliella)
Genes are placed on KEGG's reference pathway by orthology. The organism may not use every step.
Only part of this genome's gene assignments is listed here.
Class: Metabolism > Metabolism of other amino acids

Reactions:
- Acetyl-CoA <=> Acetyl phosphate. Acetyl-CoA + Orthophosphate <=> CoA + Acetyl phosphate (R00230, EC 2.3.1.8). Catalysed by phosphate acetyltransferase: pta (QIA31_03450).

Modules complete in this genome:
- Phosphate acetyltransferase-acetate kinase pathway, acetyl-CoA => acetate (M00579)
